MapMan bin: Protein translocation > peroxisome > importomer translocation system > receptor export system > Pex1-Pex6 subcomplex
Species: Oropetium thomaeum
Database: MapMan bin assignment (PLAZA 5.0)
Identifier: 23.4.1.5.1
Parent bin: Protein translocation > peroxisome > importomer translocation system > receptor export system
Child terms with annotated genes: Protein translocation > peroxisome > importomer translocation system > receptor export system > Pex1-Pex6 subcomplex > component Pex1 (1); Protein translocation > peroxisome > importomer translocation system > receptor export system > Pex1-Pex6 subcomplex > component Pex6 (1)

Protein translocation > peroxisome > importomer translocation system > receptor export system > Pex1-Pex6 subcomplex > component Pex1 (1):
Ot_Chr9_g14503

Protein translocation > peroxisome > importomer translocation system > receptor export system > Pex1-Pex6 subcomplex > component Pex6 (1):
Ot_Chr6_g01698
